Organism: Aporhodopirellula rubra. Proteins placed by automatic annotation (unreviewed entries).

Member: preQ1 synthase (EC 1.7.1.13). Genes: queF (FHS27_002282, A0A7W5DYJ2)
  7-aminomethyl-7-carbaguanine + 2 NADP(+) = 7-cyano-7-carbaguanine + 2 NADPH + 3 H(+) [RHEA:13409]
Member: tRNA-guanosine(34) preQ1 transglycosylase (EC 2.4.2.29). Genes: tgt (FHS27_003174, A0A7W5H6I1)
  7-aminomethyl-7-carbaguanine + guanosine(34) in tRNA = 7-aminomethyl-7-carbaguanosine(34) in tRNA + guanine [RHEA:24104]
Member: S-adenosylmethionine:tRNA ribosyltransferase-isomerase (EC 2.4.99.17). Genes: queA (FHS27_001677, A0A7W5DXI2)
  7-aminomethyl-7-carbaguanosine(34) in tRNA + S-adenosyl-L-methionine = epoxyqueuosine(34) in tRNA + adenine + L-methionine + 2 H(+) [RHEA:32155]

Pathway: tRNA-queuosine biosynthesis (trna modification) in Aporhodopirellula rubra.
